Lipoprotein biosynthesis (N-acyl transfer) in Quadrisphaera granulorum

Class: Protein modification. Proteins placed by automatic annotation (unreviewed entries).

Member: apolipoprotein N-acyltransferase (EC 2.3.1.269). Genes: lnt (BXY45_11489, A0A316A8N0)
  N-terminal S-1,2-diacyl-sn-glyceryl-L-cysteinyl-[lipoprotein] + a glycerophospholipid = N-acyl-S-1,2-diacyl-sn-glyceryl-L-cysteinyl-[lipoprotein] + a 2-acyl-sn-glycero-3-phospholipid + H(+) [RHEA:48228]
